Organism: Phyllostachys edulis
Source: MapMan bin assignment (PLAZA 5.0)

Genes assigned to this bin (5):
PH02Gene05771, PH02Gene07248, PH02Gene11975, PH02Gene14290, PH02Gene28307

MapMan bin: Multi-process regulation > SnRK1-kinase regulatory system > SnRK1 protein kinase complex > regulatory subunit gamma
Identifier: 27.3.1.3
Parent bin: Multi-process regulation > SnRK1-kinase regulatory system > SnRK1 protein kinase complex
